AGORA2 Fusobacterium periodonticum ATCC 33693: Purine synthesis
Organism: Fusobacterium periodonticum ATCC 33693
11 reactions and 10 genes.

- N6-(1,2-Dicarboxyethyl)-AMP ⇌ AMP + Fumarate in the cytosol. adenylsuccinate lyase (EC 4.3.2.2), encoded by (purB or purB) or (purB or purB).
- (S)-2-[5-Amino-1-(5-phospho-D-ribosyl)imidazole-4-carboxamido]succinate ⇌ 5-Amino-1-(5-Phospho-D-ribosyl)imidazole-4-carboxamide + Fumarate in the cytosol. adenylosuccinate lyase (EC 4.3.2.2), encoded by (purB or purB) or (purB or purB).
- 10-Formyltetrahydrofolate + 5-Amino-1-(5-Phospho-D-ribosyl)imidazole-4-carboxamide ⇌ 5-Formamido-1-(5-phospho-D-ribosyl)imidazole-4-carboxamide + 5,6,7,8-Tetrahydrofolate in the cytosol. Phosphoribosylaminoimidazolecarboxamide Formyltransferase (EC 2.1.2.3), encoded by 546275.3.2429_12.peg.
- H2O + IMP ⇌ 5-Formamido-1-(5-phospho-D-ribosyl)imidazole-4-carboxamide in the cytosol. IMP Cyclohydrolase (EC 2.1.2.3, 3.5.4.10), encoded by 546275.3.2429_12.peg.
- L-glutamine + H2O + 5-Phospho-alpha-D-ribose 1-diphosphate → L-glutamate + Diphosphate + 5-Phospho-beta-D-ribosylamine in the cytosol. Glutamine Phosphoribosyldiphosphate Amidotransferase (EC 2.4.2.14), encoded by 546275.3.2426.peg.
- ATP + Glycine + 5-Phospho-beta-D-ribosylamine → ADP + N1-(5-Phospho-D-ribosyl)glycinamide + H+ + phosphate in the cytosol. phosphoribosylglycinamide synthetase (EC 6.3.4.13), encoded by 546275.3.2423_5_6.peg or 546275.3.2431.peg.
- 10-Formyltetrahydrofolate + N1-(5-Phospho-D-ribosyl)glycinamide → N2-Formyl-N1-(5-phospho-D-ribosyl)glycinamide + H+ + 5,6,7,8-Tetrahydrofolate in the cytosol. phosphoribosylglycinamide formyltransferase, irreversible (EC 2.1.2.2), encoded by 546275.3.2428_3.peg.
- ATP + N2-Formyl-N1-(5-phospho-D-ribosyl)glycinamide + L-glutamine + H2O → ADP + 2-(Formamido)-N1-(5-phospho-D-ribosyl)acetamidine + L-glutamate + H+ + phosphate in the cytosol. Phosphoribosylformylglycinamidine Synthase (EC 6.3.5.3), encoded by 546275.3.2422_5_6.peg or 546275.3.2422_5_6.peg or 546275.3.2423_5_6.peg or 546275.3.2423_5_6.peg.
- ATP + 2-(Formamido)-N1-(5-phospho-D-ribosyl)acetamidine → ADP + 5-amino-1-(5-phospho-D-ribosyl)imidazole + 2 H+ + phosphate in the cytosol. phosphoribosylaminoimidazole synthase (EC 6.3.3.1), encoded by 546275.3.2427_8.peg.
- 5-amino-1-(5-phospho-D-ribosyl)imidazole + ATP + Bicarbonate → 5-amino-1-(5-phospho-D-ribosyl)imidazole-4-carboxylate + ADP + H+ + phosphate in the cytosol. Phosphoribosylaminoimidazole carboxylase (EC 4.1.1.21), encoded by 546275.3.2424_22.peg.
- 5-amino-1-(5-phospho-D-ribosyl)imidazole-4-carboxylate + L-aspartate + ATP → (S)-2-[5-Amino-1-(5-phospho-D-ribosyl)imidazole-4-carboxamido]succinate + ADP + H+ + phosphate in the cytosol. phosphoribosylaminoimidazolesuccinocarboxamide synthase (EC 6.3.2.6), encoded by 546275.3.2425_10.peg.

Genes: purB, 546275.3.2429_12.peg, 546275.3.2424_22.peg, 546275.3.2428_3.peg, 546275.3.2426.peg, 546275.3.2423_5_6.peg, 546275.3.2431.peg, 546275.3.2427_8.peg, 546275.3.2425_10.peg, 546275.3.2422_5_6.peg